Purine nucleoside salvage in Mycobacterium timonense

Class: Purine metabolism. Proteins placed by automatic annotation (unreviewed entries).

Member: purine-nucleoside phosphorylase (EC 2.4.2.1). Genes: mtnP (MTIM_37680, A0A7I9ZAA9)
  a purine D-ribonucleoside + phosphate = a purine nucleobase + alpha-D-ribose 1-phosphate [RHEA:19805]
Member: purine-nucleoside phosphorylase (EC 2.4.2.1). Genes: punA (MTIM_34020, A0A7I9Z9A9)
  a purine 2'-deoxy-D-ribonucleoside + phosphate = a purine nucleobase + 2-deoxy-alpha-D-ribose 1-phosphate [RHEA:36431]
